# Protein translocation > mitochondrion

Organism: Amborella trichopoda
Source: MapMan bin assignment (PLAZA 5.0)

Protein translocation > mitochondrion > outer mitochondrion membrane TOM translocation system (3):
ATR0068G112, ATR0177G057, ATR0561G018

Protein translocation > mitochondrion > outer mitochondrion membrane SAM insertion system (2):
- ATR0174G024
- ATR0626G278

Protein translocation > mitochondrion > inner mitochondrion membrane TIM translocation system (12):
ATR0048G014, ATR0051G023, ATR0177G035, ATR0585G090, ATR0602G158, ATR0605G135, ATR0620G052, ATR0661G012, ATR0736G190, ATR0763G030, ATR0767G019, ATR0820G086

Protein translocation > mitochondrion > inner mitochondrion membrane TIM22 insertion system (4):
- ATR0559G041
- ATR0582G313
- ATR0691G226
- ATR1096G067

Protein translocation > mitochondrion > inner mitochondrion membrane presequence-dependent insertion system (1):
ATR0763G099

Identifier: 23.2
Parent bin: Protein translocation
Child terms with annotated genes: Protein translocation > mitochondrion > outer mitochondrion membrane TOM translocation system (3); Protein translocation > mitochondrion > outer mitochondrion membrane SAM insertion system (2); Protein translocation > mitochondrion > inner mitochondrion membrane TIM translocation system (12); Protein translocation > mitochondrion > inner mitochondrion membrane TIM22 insertion system (4); Protein translocation > mitochondrion > inner mitochondrion membrane presequence-dependent insertion system (1)
